A KEGG organism pathway
Organism: Sanguibacter keddieii (Prokaryotes > Bacteria > Actinomycetota > Sanguibacter)
Genes are placed on KEGG's reference pathway by orthology. The organism may not use every step.

Reactions
  di-trans,poly-cis-Undecaprenyl diphosphate => di-trans,poly-cis-Undecaprenyl phosphate. di-trans,poly-cis-Undecaprenyl diphosphate + H2O <=> di-trans,poly-cis-Undecaprenyl phosphate + Orthophosphate (R05627, EC 3.6.1.27). Catalysed by undecaprenyl-diphosphatase: Sked_20990.
  UDP-N-acetyl-D-glucosamine + di-trans,poly-cis-Undecaprenyl phosphate => N-Acetyl-alpha-D-glucosaminyl-diphospho-ditrans,octacis-undecaprenol. UDP-N-acetyl-D-glucosamine + di-trans,poly-cis-Undecaprenyl phosphate <=> N-Acetyl-alpha-D-glucosaminyl-diphospho-ditrans,octacis-undecaprenol + UMP (R12859, EC 2.7.8.33). Catalysed by UDP-GlcNAc:undecaprenyl-phosphate/decaprenyl-phosphate GlcNAc-1-phosphate transferase: Sked_09950.

The pathway described above: Teichoic acid biosynthesis - Sanguibacter keddieii
KEGG pathway ske00552
Class: Metabolism > Glycan biosynthesis and metabolism
